Urea degradation in Paracidovorax anthurii

Class: Nitrogen metabolism. Proteins placed by automatic annotation (unreviewed entries).

Sub-pathway: CO(2) and NH(3) from urea (urease route)
Step 1 of 1: urease (EC 3.5.1.5). Genes: ureA (AX018_106715, A0A328YKH7), ureC (AX018_106719, A0A328YL63), ureB (AX018_106717, A0A328YPF6)
  urea + 2 H2O + H(+) = hydrogencarbonate + 2 NH4(+) [RHEA:20557]
